Type VII secretion system in Candidatus Methanoperedenaceae archaeon GB37

Genome GCA_905171695.1 (Euryarchaeota); 1 of 11 orthologous groups present.

- EccA, AAA family ATPase, includes type VII secretion system ATPase EccA (COG1223): AIOGIFDO_00902 (CAD7770808.1, 371 aa)
Not found in this genome: EccB (COG6049), EccC (COG6062), EccE (COG6050), EspE (COG6052), EspF (COG6053), EspG (COG6054), EspH (COG6055), EspJ (COG6056), EspK (COG6057), EssA (COG6051)
